Glycerophospholipid metabolism in Eubacterium plexicaudatum ASF492 (part 1 of 2)
Subsystem of AGORA2 Eubacterium plexicaudatum ASF492, a genome-scale metabolic model of Eubacterium plexicaudatum ASF492, version 2.01. It holds 158 reactions and 26 genes.

1. 14-methyl-hexa-decanoyl-ACP[acyl-carrier-protein] transferase (AIHPDCOATA), EC 2.3.1.180
   14-methyl-hexa-decanoyl-ACP + CoA <-> acyl carrier protein + fa12coa,Anteiso-C17:0 CoA Anteisoheptadecanoyl-CoA  (cytosol)
   Genes: C823_RS05945 or C823_RS28215

2. 2-methylbutanoyl-CoA[acyl-carrier-protein] transferase (2MBCOATA), EC 2.3.1.180
   2-methylbutanoyl-CoA(4-) + acyl carrier protein <-> 2-methylbutanoyl-ACP,2-methylbutyryl-ACP + CoA  (cytosol)
   Genes: C823_RS05945 or C823_RS28215

3. 12-methyl-tetra-decanoyl-ACP[acyl-carrier-protein] transferase (AIPDCOATA), EC 2.3.1.180
   12-methyl-tetra-decanoyl-ACP + CoA <-> acyl carrier protein + fa4coa,Anteiso-C15:0 CoA Anteisopentadecanoyl-CoA  (cytosol)
   Genes: C823_RS05945 or C823_RS28215

4. 2-methylpropionyl-CoA[acyl-carrier-protein] transferase (IBCOATA), EC 2.3.1.180
   acyl carrier protein + isobutyryl-CoA(4-) <-> 2-methylpropionyl-ACP,isobutyryl-ACP + CoA  (cytosol)
   Genes: C823_RS05945 or C823_RS28215

5. 14-methyl-pentadecanoyl-ACP[acyl-carrier-protein] transferase (IHDCOATA), EC 2.3.1.180
   14-methyl-pentadecanoyl-ACP + CoA <-> acyl carrier protein + fa6coa,Iso-C16:0 CoA Isohexadecanoyl-CoA  (cytosol)
   Genes: C823_RS05945 or C823_RS28215

6. 15-methyl-hexa-decanoyl-ACP[acyl-carrier-protein] transferase (IHPDCOATA), EC 2.3.1.180
   15-methyl-hexa-decanoyl-ACP + CoA <-> acyl carrier protein + fa11coa, Iso-C17:0 CoA Isoheptadecanoyl-CoA  (cytosol)
   Genes: C823_RS28215 or C823_RS05945

7. 13-methyl-tetra-decanoyl-ACP[acyl-carrier-protein] transferase (IPDCOATA), EC 2.3.1.180
   13-methyl-tetra-decanoyl-ACP + CoA <-> acyl carrier protein + fa3coa,Iso-C15:0 CoA Isopentadecanoyl-CoA  (cytosol)
   Genes: C823_RS28215 or C823_RS05945

8. 12-methyl-tridecanoyl-ACP[acyl-carrier-protein] transferase (ITDCOATA), EC 2.3.1.180
   12-methyl-tridecanoyl-ACP + CoA <-> acyl carrier protein + fa1coa,Iso-C14:0 CoA Isotetradecanoyl-CoA  (cytosol)
   Genes: C823_RS28215 or C823_RS05945

9. 3-methylbutanoyl-CoA[acyl-carrier-protein] transferase (IVCOATA), EC 2.3.1.180
   acyl carrier protein + Isovaleryl-CoA <-> 3-methylbutanoyl-ACP,isovaleryl-ACP + CoA  (cytosol)
   Genes: C823_RS05945 or C823_RS28215

10. hexadecanoyl-ACP[acyl-carrier-protein] transferase (PMTCOATA), EC 2.3.1.180
   CoA + Palmitoyl-ACP (n-C16:0ACP) <-> acyl carrier protein + Palmitoyl-CoA (n-C16:0CoA)  (cytosol)
   Genes: C823_RS28215 or C823_RS05945

11. stearyl-ACP[acyl-carrier-protein] transferase (STCOATA), EC 2.3.1.180
   CoA + Octadecanoyl-ACP (n-C18:0ACP) <-> acyl carrier protein + Stearoyl-CoA (n-C18:0CoA)  (cytosol)
   Genes: C823_RS28215 or C823_RS05945

12. tetradecanoyl-ACP[acyl-carrier-protein] transferase (TDCOATA), EC 2.3.1.180
   CoA + Myristoyl-ACP (n-C14:0ACP) <-> acyl carrier protein + Tetradecanoyl-CoA (n-C14:0CoA)  (cytosol)
   Genes: C823_RS05945 or C823_RS28215

13. myristoyl-1-acylglycerol-3-phosphate O-acyltransferase (ACOAAGPAT140), EC 2.3.1.51
   1-tetradecanoyl-sn-glycerol 3-phosphate + Tetradecanoyl-CoA (n-C14:0CoA) -> CoA + 1,2-ditetradecanoyl-sn-glycerol 3-phosphate  (cytosol)
   Genes: C823_RS22540 or C823_RS02285

14. CDP-diacylglycerol synthetase (n-C14:0) (DASYN140), EC 2.7.7.41
   CTP + H+ + 1,2-ditetradecanoyl-sn-glycerol 3-phosphate -> CDP-1,2-ditetradecanoylglycerol + Diphosphate  (cytosol)
   Genes: C823_RS26025

15. Phosphatidylglycerol synthase (n-C14:0) (PGSA140), EC 2.7.8.5
   CDP-1,2-ditetradecanoylglycerol + Glycerol 3-phosphate -> CMP + H+ + Phosphatidylglycerophosphate (ditetradecanoyl, n-C14:0)  (cytosol)
   Genes: C823_RS03155

16. Phosphatidylserine syntase (n-C14:0) (PSSA140), EC 2.7.8.8
   CDP-1,2-ditetradecanoylglycerol + L-serine -> CMP + H+ + phosphatidylserine (ditetradecanoyl, n-C14:0)  (cytosol)
   Genes: C823_RS25625

17. Phosphatidylserine decarboxylase (n-C14:0) (PSD140), EC 4.1.1.65
   H+ + phosphatidylserine (ditetradecanoyl, n-C14:0) -> CO2 + phosphatidylethanolamine (ditetradecanoyl, n-C14:0)  (cytosol)
   Genes: C823_RS25630

18. stearoyl-1-acylglycerol-3-phosphate O-acyltransferase (ACOAAGPAT180), EC 2.3.1.51
   1-octadecanoyl-sn-glycerol 3-phosphate + Stearoyl-CoA (n-C18:0CoA) -> CoA + 1,2-dioctadecanoyl-sn-glycerol 3-phosphate  (cytosol)
   Genes: C823_RS02285 or C823_RS22540

19. CDP-diacylglycerol synthetase (n-C18:0) (DASYN180), EC 2.7.7.41
   CTP + H+ + 1,2-dioctadecanoyl-sn-glycerol 3-phosphate -> CDP-1,2-dioctadecanoylglycerol + Diphosphate  (cytosol)
   Genes: C823_RS26025

20. Phosphatidylglycerol synthase (n-C18:0) (PGSA180), EC 2.7.8.5
   CDP-1,2-dioctadecanoylglycerol + Glycerol 3-phosphate -> CMP + H+ + Phosphatidylglycerophosphate (dioctadecanoyl, n-C18:0)  (cytosol)
   Genes: C823_RS03155

21. phosphatidylglycerol phosphate phosphatase (n-C18:0) (PGPP180), EC 3.1.3.27
   H2O + Phosphatidylglycerophosphate (dioctadecanoyl, n-C18:0) -> Phosphatidylglycerol (dioctadecanoyl, n-C18:0) + phosphate  (cytosol)

22. stearoyl-cardiolipin synthase (CLPNS180), EC 2.7.8.-
   2 Phosphatidylglycerol (dioctadecanoyl, n-C18:0) <-> cardiolipin (tetraoctadecanoyl, n-C18:0) + Glycerol  (cytosol)
   Genes: C823_RS01315 or C823_RS04220

23. myristoyl-cardiolipin synthase (CLPNS140), EC 2.7.8.-
   2 Phosphatidylglycerol (ditetradecanoyl, n-C14:0) <-> cardiolipin (tetratetradecanoyl, n-C14:0) + Glycerol  (cytosol)
   Genes: C823_RS01315 or C823_RS04220

24. palmitoyl-cardiolipin synthase (CLPNS160), EC 2.7.8.-
   2 Phosphatidylglycerol (dihexadecanoyl, n-C16:0) <-> cardiolipin (tetrahexadecanoyl, n-C16:0) + Glycerol  (cytosol)
   Genes: C823_RS01315 or C823_RS04220

25. anteisopentadecanoyl-cardiolipin synthase (CLPNSAI15), EC 2.7.8.-
   2 Phosphatidylglycerol (12-methyl-tetradecanoyl, anteiso-C15) <-> cardiolipin (12-methyl-tetradecanoyl, anteiso-C15) + Glycerol  (cytosol)
   Genes: C823_RS04220 or C823_RS01315

26. anteisoheptadecanoyl-cardiolipin synthase (CLPNSAI17), EC 2.7.8.-
   2 Phosphatidylglycerol (14-methyl-hexadecanoyl, anteiso-C17) <-> cardiolipin (14-methyl-hexadecanoyl, anteiso-C17) + Glycerol  (cytosol)
   Genes: C823_RS01315 or C823_RS04220

27. isotetradecanoyl-cardiolipin synthase (CLPNSI14), EC 2.7.8.-
   2 Phosphatidylglycerol (12-methyltridecanoyl, iso-C14) <-> cardiolipin (12-methyl-tridecanoyl, iso-C14) + Glycerol  (cytosol)
   Genes: C823_RS04220 or C823_RS01315

28. isopentadecanoyl-cardiolipin synthase (CLPNSI15), EC 2.7.8.-
   2 Phosphatidylglycerol (13-methyltetradecanoyl, iso-C15) <-> cardiolipin (13-methyl-tetradecanoyl, iso-C15) + Glycerol  (cytosol)
   Genes: C823_RS01315 or C823_RS04220

29. isohexadecanoyl-cardiolipin synthase (CLPNSI16), EC 2.7.8.-
   2 Phosphatidylglycerol (14-methylpentadecanoyl, iso-C16) <-> cardiolipin (14-methyl-pentadecanoyl, iso-C16) + Glycerol  (cytosol)
   Genes: C823_RS01315 or C823_RS04220

30. isoheptadecanoyl-cardiolipin synthase (CLPNSI17), EC 2.7.8.-
   2 Phosphatidylglycerol (15-methyl-hexadecanoyl, iso-C17) <-> cardiolipin (15-methyl-hexadecanoyl, iso-C17) + Glycerol  (cytosol)
   Genes: C823_RS04220 or C823_RS01315

31. Glycerol Kinase (GLYK), EC 2.7.1.30
   ATP + Glycerol -> ADP + Glycerol 3-phosphate + H+  (cytosol)
   Genes: C823_RS00260 or C823_RS18910

32. glycerol-3-phosphate acyltransferase (C12:0) (G3PAT120), EC 2.3.1.15
   Dodecanoyl-ACP (n-C12:0ACP) + Glycerol 3-phosphate -> 1-acyl-sn-glycerol 3-phosphate(2-) + acyl carrier protein  (cytosol)
   Genes: C823_RS27635 and C823_RS26200

33. 1-tetradecanoyl-sn-glycerol 3-phosphate O-acyltransferase (n-C12:0) (AGPAT120), EC 2.3.1.51
   1-acyl-sn-glycerol 3-phosphate(2-) + Dodecanoyl-ACP (n-C12:0ACP) -> acyl carrier protein + 1,2-didodecanoyl-sn-glycerol 3-phosphate  (cytosol)
   Genes: C823_RS22540 or C823_RS02285

34. CDP-diacylglycerol synthetase (n-C12:0) (DASYN120), EC 2.7.7.41
   CTP + H+ + 1,2-didodecanoyl-sn-glycerol 3-phosphate -> CDP-1,2-didodecanoylglycerol + Diphosphate  (cytosol)
   Genes: C823_RS26025

35. Phosphatidylglycerol synthase (n-C12:0) (PGSA120), EC 2.7.8.5
   CDP-1,2-didodecanoylglycerol + Glycerol 3-phosphate -> CMP + H+ + Phosphatidylglycerophosphate (didodecanoyl, n-C12:0)  (cytosol)
   Genes: C823_RS03155

36. Phosphatidylserine syntase (n-C12:0) (PSSA120), EC 2.7.8.8
   CDP-1,2-didodecanoylglycerol + L-serine -> CMP + H+ + phosphatidylserine (didodecanoyl, n-C12:0)  (cytosol)
   Genes: C823_RS25625

37. Phosphatidylserine decarboxylase (n-C12:0) (PSD120), EC 4.1.1.65
   H+ + phosphatidylserine (didodecanoyl, n-C12:0) -> CO2 + phosphatidylethanolamine (didodecanoyl, n-C12:0)  (cytosol)
   Genes: C823_RS25630

38. Lysophospholipase L1 (2-acylglycerophosphotidate, n-C12:0) (LPLIPAL1A120), EC 3.1.1.5
   1-acyl-sn-glycerol 3-phosphate(2-) + H2O -> laurate + Glycerol 3-phosphate + H+  (cytosol)
   Genes: (C823_RS27020 or C823_RS18375) or (C823_RS25845 or C823_RS15570)

39. glycerol-3-phosphate acyltransferase (C14:0) (G3PAT140), EC 2.3.1.15
   Glycerol 3-phosphate + Myristoyl-ACP (n-C14:0ACP) -> 1-tetradecanoyl-sn-glycerol 3-phosphate + acyl carrier protein  (cytosol)
   Genes: C823_RS26200 and C823_RS27635

40. 1-tetradecanoyl-sn-glycerol 3-phosphate O-acyltransferase (n-C14:0) (AGPAT140), EC 2.3.1.51
   1-tetradecanoyl-sn-glycerol 3-phosphate + Myristoyl-ACP (n-C14:0ACP) -> acyl carrier protein + 1,2-ditetradecanoyl-sn-glycerol 3-phosphate  (cytosol)
   Genes: C823_RS22540 or C823_RS02285

41. Lysophospholipase L1 (2-acylglycerophosphotidate, n-C14:0) (LPLIPAL1A140), EC 3.1.1.5
   1-tetradecanoyl-sn-glycerol 3-phosphate + H2O -> Glycerol 3-phosphate + H+ + tetradecanoate (n-C14:0)  (cytosol)
   Genes: (C823_RS27020 or C823_RS18375) or (C823_RS25845 or C823_RS15570)

42. glycerol-3-phosphate acyltransferase (C14:1) (G3PAT141), EC 2.3.1.15
   Glycerol 3-phosphate + cis-tetradec-7-enoyl-[acyl-carrier protein] (n-C14:1) -> 1-tetradec-7-enoyl-sn-glycerol 3-phosphate + acyl carrier protein  (cytosol)
   Genes: C823_RS27635 and C823_RS26200

43. 1-tetradec-7-enoyl-sn-glycerol 3-phosphate O-acyltransferase (n-C14:1) (AGPAT141), EC 2.3.1.51
   1-tetradec-7-enoyl-sn-glycerol 3-phosphate + cis-tetradec-7-enoyl-[acyl-carrier protein] (n-C14:1) -> acyl carrier protein + 1,2-ditetradec-7-enoyl-sn-glycerol 3-phosphate  (cytosol)
   Genes: C823_RS02285 or C823_RS22540

44. CDP-diacylglycerol synthetase (n-C14:1) (DASYN141), EC 2.7.7.41
   CTP + H+ + 1,2-ditetradec-7-enoyl-sn-glycerol 3-phosphate -> CDP-1,2-ditetradec-7-enoylglycerol + Diphosphate  (cytosol)
   Genes: C823_RS26025

45. Phosphatidylglycerol synthase (n-C14:1) (PGSA141), EC 2.7.8.5
   CDP-1,2-ditetradec-7-enoylglycerol + Glycerol 3-phosphate -> CMP + H+ + Phosphatidylglycerophosphate (ditetradec-7-enoyl, n-C14:1)  (cytosol)
   Genes: C823_RS03155

46. Phosphatidylserine syntase (n-C14:1) (PSSA141), EC 2.7.8.8
   CDP-1,2-ditetradec-7-enoylglycerol + L-serine -> CMP + H+ + phosphatidylserine (ditetradec-7-enoyl, n-C14:1)  (cytosol)
   Genes: C823_RS25625

47. Phosphatidylserine decarboxylase (n-C14:1) (PSD141), EC 4.1.1.65
   H+ + phosphatidylserine (ditetradec-7-enoyl, n-C14:1) -> CO2 + phosphatidylethanolamine (ditetradec-7-enoyl, n-C14:1)  (cytosol)
   Genes: C823_RS25630

48. Lysophospholipase L1 (2-acylglycerophosphotidate, n-C14:1) (LPLIPAL1A141), EC 3.1.1.5
   1-tetradec-7-enoyl-sn-glycerol 3-phosphate + H2O -> Glycerol 3-phosphate + H+ + tetradecenoate (n-C14:1)  (cytosol)
   Genes: (C823_RS27020 or C823_RS18375) or (C823_RS25845 or C823_RS15570)

49. glycerol-3-phosphate acyltransferase (C16:0) (G3PAT160), EC 2.3.1.15
   Glycerol 3-phosphate + Palmitoyl-ACP (n-C16:0ACP) -> 1-hexadecanoyl-sn-glycerol 3-phosphate + acyl carrier protein  (cytosol)
   Genes: C823_RS27635 and C823_RS26200

50. palmitoyl-1-acylglycerol-3-phosphate O-acyltransferase (ACOAAGPAT160), EC 2.3.1.51
   1-hexadecanoyl-sn-glycerol 3-phosphate + Palmitoyl-CoA (n-C16:0CoA) -> CoA + 1,2-dihexadecanoyl-sn-glycerol 3-phosphate  (cytosol)
   Genes: C823_RS02285 or C823_RS22540

51. CDP-diacylglycerol synthetase (n-C16:0) (DASYN160), EC 2.7.7.41
   CTP + H+ + 1,2-dihexadecanoyl-sn-glycerol 3-phosphate -> CDP-1,2-dihexadecanoylglycerol + Diphosphate  (cytosol)
   Genes: C823_RS26025

52. Phosphatidylglycerol synthase (n-C16:0) (PGSA160), EC 2.7.8.5
   CDP-1,2-dihexadecanoylglycerol + Glycerol 3-phosphate -> CMP + H+ + Phosphatidylglycerophosphate (dihexadecanoyl, n-C16:0)  (cytosol)
   Genes: C823_RS03155

53. Phosphatidylserine syntase (n-C16:0) (PSSA160), EC 2.7.8.8
   CDP-1,2-dihexadecanoylglycerol + L-serine -> CMP + H+ + phosphatidylserine (dihexadecanoyl, n-C16:0)  (cytosol)
   Genes: C823_RS25625

54. Phosphatidylserine decarboxylase (n-C16:0) (PSD160), EC 4.1.1.65
   H+ + phosphatidylserine (dihexadecanoyl, n-C16:0) -> CO2 + phosphatidylethanolamine (dihexadecanoyl, n-C16:0)  (cytosol)
   Genes: C823_RS25630

55. 1-hexadecanoyl-sn-glycerol 3-phosphate O-acyltransferase (n-C16:0) (AGPAT160), EC 2.3.1.51
   1-hexadecanoyl-sn-glycerol 3-phosphate + Palmitoyl-ACP (n-C16:0ACP) -> acyl carrier protein + 1,2-dihexadecanoyl-sn-glycerol 3-phosphate  (cytosol)
   Genes: C823_RS02285 or C823_RS22540

56. Lysophospholipase L1 (2-acylglycerophosphotidate, n-C16:0) (LPLIPAL1A160), EC 3.1.1.5
   1-hexadecanoyl-sn-glycerol 3-phosphate + H2O -> Glycerol 3-phosphate + H+ + Hexadecanoate (n-C16:0)  (cytosol)
   Genes: (C823_RS27020 or C823_RS18375) or (C823_RS15570 or C823_RS25845)

57. glycerol-3-phosphate acyltransferase (C16:1) (G3PAT161), EC 2.3.1.15
   Glycerol 3-phosphate + cis-hexadec-9-enoyl-[acyl-carrier protein] (n-C16:1) -> 1-hexadec-9-enoyl-sn-glycerol 3-phosphate + acyl carrier protein  (cytosol)
   Genes: C823_RS27635 and C823_RS26200

58. 1-hexadec-7-enoyl-sn-glycerol 3-phosphate O-acyltransferase (n-C16:1) (AGPAT161), EC 2.3.1.51
   1-hexadec-9-enoyl-sn-glycerol 3-phosphate + cis-hexadec-9-enoyl-[acyl-carrier protein] (n-C16:1) -> acyl carrier protein + 1,2-dihexadec-9-enoyl-sn-glycerol 3-phosphate  (cytosol)
   Genes: C823_RS02285 or C823_RS22540

59. CDP-diacylglycerol synthetase (n-C16:1) (DASYN161), EC 2.7.7.41
   CTP + H+ + 1,2-dihexadec-9-enoyl-sn-glycerol 3-phosphate -> CDP-1,2-dihexadec-9-enoylglycerol + Diphosphate  (cytosol)
   Genes: C823_RS26025

60. Phosphatidylglycerol synthase (n-C16:1) (PGSA161), EC 2.7.8.5
   CDP-1,2-dihexadec-9-enoylglycerol + Glycerol 3-phosphate -> CMP + H+ + Phosphatidylglycerophosphate (dihexadec-9-enoyl, n-C16:1)  (cytosol)
   Genes: C823_RS03155

61. Phosphatidylserine syntase (n-C16:1) (PSSA161), EC 2.7.8.8
   CDP-1,2-dihexadec-9-enoylglycerol + L-serine -> CMP + H+ + phosphatidylserine (dihexadec-9-enoyl, n-C16:1)  (cytosol)
   Genes: C823_RS25625

62. Phosphatidylserine decarboxylase (n-C16:1) (PSD161), EC 4.1.1.65
   H+ + phosphatidylserine (dihexadec-9-enoyl, n-C16:1) -> CO2 + phosphatidylethanolamine (dihexadec-9enoyl, n-C16:1)  (cytosol)
   Genes: C823_RS25630

63. Lysophospholipase L1 (2-acylglycerophosphotidate, n-C16:1) (LPLIPAL1A161), EC 3.1.1.5
   1-hexadec-9-enoyl-sn-glycerol 3-phosphate + H2O -> Glycerol 3-phosphate + H+ + Hexadecenoate (n-C16:1)  (cytosol)
   Genes: (C823_RS18375 or C823_RS27020) or (C823_RS25845 or C823_RS15570)

64. glycerol-3-phosphate acyltransferase (C18:0) (G3PAT180), EC 2.3.1.15
   Glycerol 3-phosphate + Octadecanoyl-ACP (n-C18:0ACP) -> 1-octadecanoyl-sn-glycerol 3-phosphate + acyl carrier protein  (cytosol)
   Genes: C823_RS27635 and C823_RS26200

65. 1-octadecanoyl-sn-glycerol 3-phosphate O-acyltransferase (n-C18:0) (AGPAT180), EC 2.3.1.51
   1-octadecanoyl-sn-glycerol 3-phosphate + Octadecanoyl-ACP (n-C18:0ACP) -> acyl carrier protein + 1,2-dioctadecanoyl-sn-glycerol 3-phosphate  (cytosol)
   Genes: C823_RS02285 or C823_RS22540

66. Lysophospholipase L1 (2-acylglycerophosphotidate, n-C18:0) (LPLIPAL1A180), EC 3.1.1.5
   1-octadecanoyl-sn-glycerol 3-phosphate + H2O -> Glycerol 3-phosphate + H+ + octadecanoate (n-C18:0)  (cytosol)
   Genes: (C823_RS27020 or C823_RS18375) or (C823_RS25845 or C823_RS15570)

67. glycerol-3-phosphate acyltransferase (C18:1) (G3PAT181), EC 2.3.1.15
   Glycerol 3-phosphate + cis-octadec-11-enoyl-[acyl-carrier protein] (n-C18:1) -> 1-octadec-11-enoyl-sn-glycerol 3-phosphate + acyl carrier protein  (cytosol)
   Genes: C823_RS26200 and C823_RS27635

68. 1-octadec-7-enoyl-sn-glycerol 3-phosphate O-acyltransferase (n-C18:1) (AGPAT181), EC 2.3.1.51
   1-octadec-11-enoyl-sn-glycerol 3-phosphate + cis-octadec-11-enoyl-[acyl-carrier protein] (n-C18:1) -> acyl carrier protein + 1,2-dioctadec-11-enoyl-sn-glycerol 3-phosphate  (cytosol)
   Genes: C823_RS22540 or C823_RS02285

69. CDP-diacylglycerol synthetase (n-C18:1) (DASYN181), EC 2.7.7.41
   CTP + H+ + 1,2-dioctadec-11-enoyl-sn-glycerol 3-phosphate -> CDP-1,2-dioctadec-11-enoylglycerol + Diphosphate  (cytosol)
   Genes: C823_RS26025

70. Phosphatidylglycerol synthase (n-C18:1) (PGSA181), EC 2.7.8.5
   CDP-1,2-dioctadec-11-enoylglycerol + Glycerol 3-phosphate -> CMP + H+ + Phosphatidylglycerophosphate (dioctadec-11-enoyl, n-C18:1)  (cytosol)
   Genes: C823_RS03155

71. Phosphatidylserine syntase (n-C18:1) (PSSA181), EC 2.7.8.8
   CDP-1,2-dioctadec-11-enoylglycerol + L-serine -> CMP + H+ + phosphatidylserine (dioctadec-11-enoyl, n-C18:1)  (cytosol)
   Genes: C823_RS25625

72. Phosphatidylserine decarboxylase (n-C18:1) (PSD181), EC 4.1.1.65
   H+ + phosphatidylserine (dioctadec-11-enoyl, n-C18:1) -> CO2 + phosphatidylethanolamine (dioctadec-11-enoyl, n-C18:1)  (cytosol)
   Genes: C823_RS25630

73. Lysophospholipase L1 (2-acylglycerophosphotidate, n-C18:1) (LPLIPAL1A181), EC 3.1.1.5
   1-octadec-11-enoyl-sn-glycerol 3-phosphate + H2O -> Glycerol 3-phosphate + H+ + octadecenoate (n-C18:1)  (cytosol)
   Genes: (C823_RS18375 or C823_RS27020) or (C823_RS15570 or C823_RS25845)

74. anteisopentadecanoyl-glycerol-3-phosphate O-acyltransferase (G3PATAI15), EC 2.3.1.15
   fa4coa,Anteiso-C15:0 CoA Anteisopentadecanoyl-CoA + Glycerol 3-phosphate + H+ -> 1-anteisopentadecanoyl-sn-glycerol 3-phosphate (12-methyl-tetradecanoyl, anteiso-C15) + CoA  (cytosol)
   Genes: C823_RS26200 and C823_RS27635

75. anteisopentadecanoyl-1-acylglycerol-3-phosphate O-acyltransferase (ACOAAGPATAI15), EC 2.3.1.51
   1-anteisopentadecanoyl-sn-glycerol 3-phosphate (12-methyl-tetradecanoyl, anteiso-C15) + fa4coa,Anteiso-C15:0 CoA Anteisopentadecanoyl-CoA -> CoA + H+ + 1,2-dianteisopentadecanoyl-sn-glycerol 3-phosphate (12-methyl-tetradecanoyl, anteiso-C15)  (cytosol)
   Genes: C823_RS02285 or C823_RS22540

76. anteisopentadecanoyl-phosphatidate cytidylyltransferase (DASYNAI15), EC 2.7.7.41
   CTP + H+ + 1,2-dianteisopentadecanoyl-sn-glycerol 3-phosphate (12-methyl-tetradecanoyl, anteiso-C15) -> CDP-1,2-dianteisopentadecanoylglycerol (12-methyl-tetradecanoyl, anteiso-C15) + Diphosphate  (cytosol)
   Genes: C823_RS26025

77. anteisopentadecanoyl-CDPdiacylglycerolsn-glycerol-3-phosphate 3-phosphatidyltransferase (PGSAAI15), EC 2.7.8.5
   CDP-1,2-dianteisopentadecanoylglycerol (12-methyl-tetradecanoyl, anteiso-C15) + Glycerol 3-phosphate -> CMP + H+ + Phosphatidylglycerophosphate (12-methyl-tetradecanoyl, anteiso-C15)  (cytosol)
   Genes: C823_RS03155

78. anteisopentadecanoyl-CDPdiacylglycerol-serine O-phosphatidyltransferase (PSSAAI15), EC 2.7.8.8
   CDP-1,2-dianteisopentadecanoylglycerol (12-methyl-tetradecanoyl, anteiso-C15) + L-serine -> CMP + H+ + Phosphatidylserine (12-methyl-tetradecanoyl, anteiso-C15)  (cytosol)
   Genes: C823_RS25625

79. anteisopentadecanoyl-phosphatidylserine decarboxylase (PSDAI15), EC 4.1.1.65
   H+ + Phosphatidylserine (12-methyl-tetradecanoyl, anteiso-C15) -> CO2 + Phosphatidylethanolamine (12-methyl-tetradecanoyl, anteiso-C15)  (cytosol)
   Genes: C823_RS25630

80. anteisoheptadecanoyl-glycerol-3-phosphate O-acyltransferase (G3PATAI17), EC 2.3.1.15
   fa12coa,Anteiso-C17:0 CoA Anteisoheptadecanoyl-CoA + Glycerol 3-phosphate -> 1-anteisoheptadecanoyl-sn-glycerol 3-phosphate (14-methyl-hexadecanoyl, anteiso-C17) + CoA  (cytosol)
   Genes: C823_RS26200 and C823_RS27635

81. anteisoheptadecanoyl-1-acylglycerol-3-phosphate O-acyltransferase (ACOAAGPATAI17), EC 2.3.1.51
   1-anteisoheptadecanoyl-sn-glycerol 3-phosphate (14-methyl-hexadecanoyl, anteiso-C17) + fa12coa,Anteiso-C17:0 CoA Anteisoheptadecanoyl-CoA -> CoA + 1,2-dianteisoheptadecanoyl-sn-glycerol 3-phosphate (14-methyl-hexadecanoyl, anteiso-C17)  (cytosol)
   Genes: C823_RS22540 or C823_RS02285

82. anteisoheptadecanoyl-phosphatidate cytidylyltransferase (DASYNAI17), EC 2.7.7.41
   CTP + H+ + 1,2-dianteisoheptadecanoyl-sn-glycerol 3-phosphate (14-methyl-hexadecanoyl, anteiso-C17) -> CDP-1,2-dianteisoheptadecanoylglycerol (14-methyl-hexadecanoyl, anteiso-C17) + Diphosphate  (cytosol)
   Genes: C823_RS26025

83. anteisoheptadecanoyl-CDPdiacylglycerolsn-glycerol-3-phosphate 3-phosphatidyltransferase (PGSAAI17), EC 2.7.8.5
   CDP-1,2-dianteisoheptadecanoylglycerol (14-methyl-hexadecanoyl, anteiso-C17) + Glycerol 3-phosphate -> CMP + H+ + Phosphatidylglycerophosphate (14-methyl-hexadecanoyl, anteiso-C17)  (cytosol)
   Genes: C823_RS03155

84. anteisoheptadecanoyl-Phosphatidylglycerophosphate phosphohydrolase (PGPPAI17), EC 3.1.3.27
   H2O + Phosphatidylglycerophosphate (14-methyl-hexadecanoyl, anteiso-C17) -> Phosphatidylglycerol (14-methyl-hexadecanoyl, anteiso-C17) + phosphate  (cytosol)